One subsystem of EMBL GEMs Caloramator australicus RC3, a genome-scale metabolic model of Caloramator australicus RC3: 3 reactions and 2 genes.
The model file names no subsystems; reactions are grouped by the subsystem or pathway that their identifiers have in BiGG, VMH, KEGG or MetaCyc, so a group may be only a fragment of its pathway.

1. Acyl Carrier Protein Synthase, EC 3.6.1.-
   CoA + H2O → 2 H+ + Pantetheine 4'-phosphate + Adenosine 3',5'-bisphosphate  (cytosol)
   Genes: WP_083852836.1

2. 2C-methyl-D-erythritol 2,4 cyclodiphosphate dehydratase
   2-C-methyl-D-erythritol 2,4-cyclodiphosphate + H+ + Ferredoxin (reduced form 4:2) → 1-hydroxy-2-methyl-2-(E)-butenyl 4-diphosphate + H2O + Ferredoxin (oxidized form 4:2)  (cytosol)
   Genes: WP_008908792.1

3. 5,10-methylenetetrahydrofolate reductase (FADH2), EC 1.7.99.5
   FADH2 + H+ + 5,10-Methylenetetrahydrofolate → 5-Methyltetrahydrofolate + FAD  (cytosol)

Genes: WP_083852836.1, WP_008908792.1

Subsystem: Vitamins and Cofactor Biosynthesis